Lysosome - Mediterraneibacter gnavus
KEGG pathway rgn04142
Organism: Mediterraneibacter gnavus (Prokaryotes > Bacteria > Clostridia > Mediterraneibacter)
Derived from the reference map by orthology, which does not show that the pathway is active here.
Class: Cellular Processes > Transport and catabolism

[Genes]
* RGna_04325: alpha-L-fucosidase [K01206; EC 3.2.1.51]
* RGna_08355: sialidase [K01186; EC 3.2.1.18]
